Sulfur relay system - Haloplanus rubicundus CBA1112
KEGG pathway haq04122
Organism: Haloplanus rubicundus CBA1112 (Prokaryotes > Archaea > Methanobacteriota > Haloplanus)
The steps and any description are KEGG's general ones. This genome's genes are matched to them by orthology.
Class: Genetic Information Processing > Folding, sorting and degradation

Ubiquitin and ubiquitin-like proteins (Ubls) are signalling messengers that control many cellular functions, such as cell proliferation, apoptosis, and DNA repair. It is suggested that Ub-protein modification evolved from prokaryotic sulfurtransfer systems. Molybdenum cofactor (Moco) and thiamin are sulfur-containing cofactors whose biosynthesis includes a key sulfur transfer step that uses unique sulfur carrier proteins, MoaD and ThiS. Ubiquitin, MoaD, and ThiS are all structurally related proteins whose C-termini are activated through adenylation by homologous E1-like enzymes. s2T biosynthesis may share similar chemistry with Moco and thiamin synthesis. In Saccharomyces cerevisiae, Urm1 and Uba4 function as part of a ubl protein conjugation system, though they have sequence homology to bacterial sulfur-transfer enzymes and the ability to function in sulfur transfer.

Interactions and regulation (reference wiring, genes placed by orthology)
- Key: -> activation, -| inhibition, => induced expression, =| repressed expression, --- binding, -+- dissociation, ..> indirect effect, -/- lost interaction, ... state change.
- DU484_04560 [moaD] group (DU484_04560 [moaD], DU484_05425 [moaD], DU484_14985 [moaD], DU484_17690 [moaD]) -> DU484_05155 [MOCS2B]

Genes
- DU484_02960: sulfurtransferase [K01011; EC 2.8.1.1, 2.8.1.2]
- DU484_02965: sulfurtransferase [K01011; EC 2.8.1.1, 2.8.1.2]
- DU484_05155: molybdopterin synthase [K03635; EC 2.8.1.12]
- moaA (DU484_13220): GTP 3',8-cyclase MoaA [K03639; EC 4.1.99.22]
- DU484_04560: MoaD/ThiS family protein [K03636]
- DU484_05425: MoaD/ThiS family protein [K03636]
- DU484_14985: MoaD/ThiS family protein [K03636]
- DU484_17690: MoaD/ThiS family protein [K03636]
- moaC (DU484_15845): cyclic pyranopterin monophosphate synthase MoaC [K03637; EC 4.6.1.17]
- DU484_16800: molybdenum cofactor biosynthesis protein MoaB [K03638; EC 2.7.7.75]
- DU484_10085: tRNA sulfurtransferase [K03151; EC 2.8.1.4]
